L-valine biosynthesis in Flavobacterium bizetiae

Class: Amino-acid biosynthesis. Proteins placed by automatic annotation (unreviewed entries).

Sub-pathway: L-valine from pyruvate
Step 1 of 4: acetolactate synthase (EC 2.2.1.6). Genes: ilvH_1 (FLA105534_02907, A0A6J4GLB4), ilvH_2 (FLA105534_03766, A0A6J4GRB6), ilvB (FLA105534_03765, A0A6J4GW83)
  2 pyruvate + H(+) = (2S)-2-acetolactate + CO2 [RHEA:25249]
Step 2 of 4: ketol-acid reductoisomerase (NADP(+)) (EC 1.1.1.86); ketol-acid reductoisomerase [NAD(P)(+)] (EC 1.1.1.383). Genes: ilvC (FLA105534_03767, A0A6J4GSH5)
  (2R)-2,3-dihydroxy-3-methylbutanoate + NADP(+) = (2S)-2-acetolactate + NADPH + H(+) [RHEA:22068]
  (2R,3R)-2,3-dihydroxy-3-methylpentanoate + NADP(+) = (S)-2-ethyl-2-hydroxy-3-oxobutanoate + NADPH + H(+) [RHEA:13493]
Step 3 of 4: dihydroxy-acid dehydratase (EC 4.2.1.9). Genes: ilvD (FLA105534_03764, A0A6J4GS45)
  (2R)-2,3-dihydroxy-3-methylbutanoate = 3-methyl-2-oxobutanoate + H2O [RHEA:24809]
  (2R,3R)-2,3-dihydroxy-3-methylpentanoate = (S)-3-methyl-2-oxopentanoate + H2O [RHEA:27694]
